GMP biosynthesis in Halobacterium jilantaiense

Class: Purine metabolism. Proteins placed by automatic annotation (unreviewed entries).

Sub-pathway: GMP from XMP (L-Gln route)
Step 1 of 1: GMP synthase (glutamine-hydrolyzing) (EC 6.3.5.2). Genes: guaAA (SAMN04487945_1310, A0A1I0P121), guaAB (SAMN04487945_2597, A0A1I0QH44)
  XMP + L-glutamine + ATP + H2O = GMP + L-glutamate + AMP + diphosphate + 2 H(+) [RHEA:11680]
